# RNA degradation - Mesorhizobium maamorense
KEGG pathway meor03018
Organism: Mesorhizobium maamorense (Prokaryotes > Bacteria > Alphaproteobacteria > Mesorhizobium)
Genes are placed on KEGG's reference pathway by orthology. The organism may not use every step.
Only part of this genome's gene assignments is listed here.
Class: Genetic Information Processing > Folding, sorting and degradation

## Genes
* pnp (ACIU1A_31680): polyribonucleotide nucleotidyltransferase [K00962; EC 2.7.7.8]
* rho (ACIU1A_27910): transcription termination factor Rho [K03628]
* dnaK (ACIU1A_28580): molecular chaperone DnaK [K04043]
* groL (ACIU1A_02655): chaperonin GroEL [K04077; EC 5.6.1.7]
* groL (ACIU1A_07920): chaperonin GroEL [K04077; EC 5.6.1.7]
* groL (ACIU1A_16580): chaperonin GroEL [K04077; EC 5.6.1.7]
* groL (ACIU1A_24035): chaperonin GroEL [K04077; EC 5.6.1.7]
* groL (ACIU1A_32850): chaperonin GroEL [K04077; EC 5.6.1.7]
* ppk2 (ACIU1A_08605): polyphosphate kinase [K22468; EC 2.7.4.34]
* ppk2 (ACIU1A_31980): polyphosphate kinase [K22468; EC 2.7.4.34]
